A KEGG organism pathway
Organism: Gemmatimonas phototrophica (Prokaryotes > Bacteria > Gemmatimonadota > Gemmatimonas)
Projected from a reference pathway through KEGG orthologs, so not all of it need apply to this organism.
Only part of this genome's gene assignments is listed here.

## Reactions
* O-Phospho-4-hydroxy-L-threonine => 4-Hydroxy-L-threonine. O-Phospho-4-hydroxy-L-threonine + H2O <=> 4-Hydroxy-L-threonine + Orthophosphate (R05086, EC 4.2.3.1). Catalysed by threonine synthase: GEMMAAP_07510.

Name of this pathway: Vitamin B6 metabolism - Gemmatimonas phototrophica
KEGG pathway gph00750
Class: Metabolism > Metabolism of cofactors and vitamins
